# Hormone signaling - Vigna angularis (adzuki bean)
KEGG pathway var04081
Organism: Vigna angularis (adzuki bean) (Eukaryotes > Plants > Eudicots > Pea family)
The steps and any description are KEGG's general ones. This genome's genes are matched to them by orthology.
Class: Environmental Information Processing > Signaling molecules and interaction

## Genes
* 108340218: guanine nucleotide-binding protein subunit beta-2 [K04536]
* 108346592: solute carrier family 40 member 2 [K14685]
* 108347174: solute carrier family 40 member 2 [K14685]
* 108319316: heptahelical transmembrane protein 2 [K07297]
* 108330763: heptahelical transmembrane protein 4 [K07297]
* 108331431: heptahelical transmembrane protein 2 [K07297]
* 108332580: heptahelical transmembrane protein 1 [K07297]
* 108336072: heptahelical transmembrane protein 4 isoform X1 [K07297]
